N(7)-methylguanine-tRNA biosynthesis in Paracoccus solventivorans

Class: tRNA modification. Proteins placed by automatic annotation (unreviewed entries).

Member: tRNA (guanine(46)-N(7))-methyltransferase (EC 2.1.1.33). Genes: trmB (SAMN05444389_102127, A0A1M7EI81)
  guanosine(46) in tRNA + S-adenosyl-L-methionine = N(7)-methylguanosine(46) in tRNA + S-adenosyl-L-homocysteine [RHEA:42708]
